Pathway: D-Amino acid metabolism - Paremcibacter congregatus
KEGG pathway ecog00470
Organism: Paremcibacter congregatus (Prokaryotes > Bacteria > Alphaproteobacteria > Paremcibacter)
Projected from a reference pathway through KEGG orthologs, so not all of it need apply to this organism.
Class: Metabolism > Metabolism of other amino acids

## Hydroxyproline degradation, trans-4-hydroxy-L-proline => 2-oxoglutarate (module M00948, partly present)
1) Hydroxyproline <=> cis-4-Hydroxy-D-proline (R03296, EC 5.1.1.8). Catalysed by 4-hydroxyproline epimerase: FIV45_12850.
2) cis-4-Hydroxy-D-proline => 1-Pyrroline-4-hydroxy-2-carboxylate. cis-4-Hydroxy-D-proline + Acceptor <=> 1-Pyrroline-4-hydroxy-2-carboxylate + Reduced acceptor (R11428, EC 1.5.99.-). Catalysed by D-hydroxyproline dehydrogenase: FIV45_12860.
3) 1-Pyrroline-4-hydroxy-2-carboxylate => 2,5-Dioxopentanoate. 1-Pyrroline-4-hydroxy-2-carboxylate + H2O <=> 2,5-Dioxopentanoate + Ammonia (R02280, EC 3.5.4.22). Catalysed by 1-pyrroline-4-hydroxy-2-carboxylate deaminase: FIV45_12855.
4) 2,5-Dioxopentanoate => 2-Oxoglutarate. Reaction R00264. No gene is listed for this step.

## Further reactions
- D-Arginine => 5-Guanidino-2-oxopentanoate. D-Arginine + Acceptor + H2O <=> 5-Guanidino-2-oxopentanoate + Ammonia + Reduced acceptor (R11018, EC 1.4.99.6). Catalysed by D-arginine dehydrogenase: FIV45_00605, FIV45_16535.
- L-Alanine <=> D-Alanine (R00401, EC 5.1.1.1). Catalysed by alanine racemase: alr (FIV45_07065).
- D-Alanine => D-Alanyl-D-alanine. ATP + 2 D-Alanine <=> ADP + Orthophosphate + D-Alanyl-D-alanine (R01150, EC 6.3.2.4). Catalysed by D-alanine-D-alanine ligase: FIV45_04370.
- L-Aspartate <=> D-Aspartate (R00491, EC 5.1.1.13). Catalysed by aspartate racemase: FIV45_10240.
- D-Glutamine => D-Glutamate. D-Glutamine + H2O <=> D-Glutamate + Ammonia (R01579, EC 3.5.1.2). Catalysed by glutaminase: FIV45_07385; phosphoribosylformylglycinamidine synthase subunit PurQ / glutaminase: purQ (FIV45_10570).
- D-Glutamate => N-Acetyl-D-glutamate. D-Glutamate + Acetyl-CoA <=> N-Acetyl-D-glutamate + CoA (R13096, EC 2.3.1.-). Catalysed by D-glutamate N-acetyltransferase: FIV45_03480, FIV45_05465, FIV45_12455.
- N-Acetyl-D-glutamate <=> N-Acetyl-L-glutamate (R13097, EC 5.1.1.25). Catalysed by L-Ala-D/L-Glu epimerase / N-acetyl-D-glutamate racemase: FIV45_03045, FIV45_03500, FIV45_05470, FIV45_12235, FIV45_12450, FIV45_15220, FIV45_17040, FIV45_17475.
- L-Proline <=> D-Proline (R01255, EC 5.1.1.4). Catalysed by proline racemase: FIV45_14020.
- LL-2,6-Diaminoheptanedioate <=> meso-2,6-Diaminoheptanedioate (R02735, EC 5.1.1.7). Catalysed by diaminopimelate epimerase: FIV45_16125.
- meso-2,6-Diaminoheptanedioate => L-Lysine. meso-2,6-Diaminoheptanedioate <=> L-Lysine + CO2 (R00451, EC 4.1.1.20). Catalysed by diaminopimelate decarboxylase: FIV45_06905, lysA (FIV45_15595), lysA (FIV45_17055).
